Organism: Desulfitobacterium dichloroeliminans LMG P-21439. Proteins placed by automatic annotation (unreviewed entries).

Sub-pathway: isocitrate from oxaloacetate
Step 1 of 2: citrate synthase (unknown stereospecificity) (EC 2.3.3.16); citrate (Si)-synthase (EC 2.3.3.1). Genes: Desdi_0666 (L0F586)
  oxaloacetate + acetyl-CoA + H2O = citrate + CoA + H(+) [RHEA:16845]

Not placed at a step:
Other members. Genes: Desdi_0912 (L0F5H3), Desdi_2156 (L0F8S7)

Pathway: tricarboxylic acid cycle (carbohydrate metabolism) in Desulfitobacterium dichloroeliminans LMG P-21439.
